L-threonine biosynthesis in Arthrobacter oryzae

Class: Amino-acid biosynthesis. Proteins placed by automatic annotation (unreviewed entries).

Sub-pathway: L-threonine from L-aspartate
Step 1 of 5: aspartate kinase (EC 2.7.2.4). Genes: D7003_17675 (A0A3N0BNQ2)
  L-aspartate + ATP = 4-phospho-L-aspartate + ADP [RHEA:23776]
Step 2 of 5: aspartate-semialdehyde dehydrogenase (EC 1.2.1.11). Genes: asd (D7003_19370, A0A3N0BK38)
  L-aspartate 4-semialdehyde + phosphate + NADP(+) = 4-phospho-L-aspartate + NADPH + H(+) [RHEA:24284]
Step 3 of 5: homoserine dehydrogenase (EC 1.1.1.3). Genes: D7003_03695 (A0A3N0C692)
  L-homoserine + NAD(+) = L-aspartate 4-semialdehyde + NADH + H(+) [RHEA:15757]
  L-homoserine + NADP(+) = L-aspartate 4-semialdehyde + NADPH + H(+) [RHEA:15761]
Step 4 of 5: homoserine kinase (EC 2.7.1.39). Genes: thrB (D7003_03685, A0A3N0C6C5)
  L-homoserine + ATP = O-phospho-L-homoserine + ADP + H(+) [RHEA:13985]
Step 5 of 5: threonine synthase (EC 4.2.3.1). Genes: D7003_03690 (A0A3N0C6G4)
  O-phospho-L-homoserine + H2O = L-threonine + phosphate [RHEA:10840]
